Organism: Homo sapiens

Components:
- SLC18B1 (MFS-type transporter SLC18B1, UniProt Q6NT16)
- TMPRSS11B (Transmembrane protease serine 11B, UniProt Q86T26)
- RNF167 (E3 ubiquitin-protein ligase RNF167, UniProt Q9H6Y7)
- ADGRE2 (Adhesion G protein-coupled receptor E2, UniProt Q9UHX3)

hu.MAP: huMAP3_05469.1
Evidence: machine learning method evidence used in automatic assertion (ECO:0008004)

Complex: Predicted complex ADGRE2-RNF167-SLC18B1-TMPRSS11B
Complex Portal accession: CPX-24302